A KEGG organism pathway
Organism: Glaciimonas sp. PAMC28666 (Prokaryotes > Bacteria > Betaproteobacteria > Glaciimonas)
Derived from the reference map by orthology, which does not show that the pathway is active here.

Reaction sequence 1:
Step 1: beta-D-Glucose 6-phosphate => D-Glucono-1,5-lactone 6-phosphate. beta-D-Glucose 6-phosphate + NADP+ <=> D-Glucono-1,5-lactone 6-phosphate + NADPH + H+ (R02736, EC 1.1.1.363, 1.1.1.49). Catalysed by glucose-6-phosphate 1-dehydrogenase: zwf (JQN73_02840), zwf (JQN73_02870), zwf (JQN73_21450). Alternatively: beta-D-Glucose 6-phosphate + NAD+ <=> D-Glucono-1,5-lactone 6-phosphate + NADH + H+ (R10907, EC 1.1.1.363). Catalysed by glucose-6-phosphate 1-dehydrogenase: zwf.
Step 2: D-Glucono-1,5-lactone 6-phosphate => 6-Phospho-D-gluconate. D-Glucono-1,5-lactone 6-phosphate + H2O <=> 6-Phospho-D-gluconate (R02035, EC 3.1.1.31). Catalysed by 6-phosphogluconolactonase: JQN73_20745.
Step 3: 6-Phospho-D-gluconate => D-Ribulose 5-phosphate. 6-Phospho-D-gluconate + NADP+ <=> D-Ribulose 5-phosphate + CO2 + NADPH + H+ (R01528, EC 1.1.1.44). Catalysed by 6-phosphogluconate dehydrogenase: gnd (JQN73_21455), gndA (JQN73_21555). Alternatively: 6-Phospho-D-gluconate + NAD+ <=> D-Ribulose 5-phosphate + CO2 + NADH + H+ (R10221, EC 1.1.1.343). Catalysed by 6-phosphogluconate dehydrogenase: gnd, gndA.
Step 4: D-Ribulose 5-phosphate <=> D-Xylulose 5-phosphate (R01529, EC 5.1.3.1). Catalysed by ribulose-phosphate 3-epimerase: rpe (JQN73_11820).
Step 5: From the product of step 3: D-Ribulose 5-phosphate <=> D-Ribose 5-phosphate. D-Ribose 5-phosphate <=> D-Ribulose 5-phosphate (R01056, EC 5.3.1.6). Catalysed by ribose 5-phosphate isomerase A: rpiA (JQN73_03835); ribose 5-phosphate isomerase B: rpiB (JQN73_16385).
Step 6: D-Ribose 5-phosphate + D-Xylulose 5-phosphate <=> Sedoheptulose 7-phosphate + D-Glyceraldehyde 3-phosphate. Sedoheptulose 7-phosphate + D-Glyceraldehyde 3-phosphate <=> D-Ribose 5-phosphate + D-Xylulose 5-phosphate (R01641, EC 2.2.1.1). Catalysed by transketolase: tkt (JQN73_14585), tkt (JQN73_16380), JQN73_17665, JQN73_17670, tkt (JQN73_21435).
Step 7: Sedoheptulose 7-phosphate + D-Glyceraldehyde 3-phosphate <=> D-Erythrose 4-phosphate + D-Fructose 6-phosphate (R08575, EC 2.2.1.2). Catalysed by transaldolase: tal (JQN73_03275).
Step 8: D-Erythrose 4-phosphate + D-Xylulose 5-phosphate <=> D-Fructose 6-phosphate + D-Glyceraldehyde 3-phosphate. D-Fructose 6-phosphate + D-Glyceraldehyde 3-phosphate <=> D-Erythrose 4-phosphate + D-Xylulose 5-phosphate (R01067, EC 2.2.1.1). Catalysed by transketolase: tkt, JQN73_17665, JQN73_17670.
Step 9: D-Fructose 6-phosphate <=> alpha-D-Glucose 6-phosphate. alpha-D-Glucose 6-phosphate <=> D-Fructose 6-phosphate (R13199, EC 5.3.1.9). Catalysed by glucose-6-phosphate isomerase: pgi (JQN73_02835).
Step 10: alpha-D-Glucose 6-phosphate <=> beta-D-Glucose 6-phosphate (R02739, EC 5.3.1.9). Catalysed by glucose-6-phosphate isomerase: pgi.

Reaction sequence 2:
Step 1: beta-D-Glucose 6-phosphate => D-Glucono-1,5-lactone 6-phosphate. Reaction R02736 (zwf), as in step 1 of reaction sequence 1.
Step 2: D-Glucono-1,5-lactone 6-phosphate => 6-Phospho-D-gluconate. Reaction R02035 (JQN73_20745), as in step 2 of reaction sequence 1.
Step 3: 6-Phospho-D-gluconate => 2-Dehydro-3-deoxy-6-phospho-D-gluconate. 6-Phospho-D-gluconate <=> 2-Dehydro-3-deoxy-6-phospho-D-gluconate + H2O (R02036, EC 4.2.1.12). Catalysed by phosphogluconate dehydratase: JQN73_02830.
Step 4: 2-Dehydro-3-deoxy-6-phospho-D-gluconate <=> D-Glyceraldehyde 3-phosphate + Pyruvate (R05605, EC 4.1.2.14). Catalysed by 2-dehydro-3-deoxyphosphogluconate aldolase / (4S)-4-hydroxy-2-oxoglutarate aldolase: eda (JQN73_02825).

Reaction sequence 3 (genes listed for only part of it):
Step 1: D-Ribulose 5-phosphate + Formaldehyde <=> D-arabino-Hex-3-ulose 6-phosphate. Reaction R05338. No gene is listed for this step.
Step 2: D-arabino-Hex-3-ulose 6-phosphate <=> D-Fructose 6-phosphate. Reaction R05339. No gene is listed for this step.
Step 3: D-Fructose 6-phosphate => D-Fructose 1,6-bisphosphate. ATP + D-Fructose 6-phosphate <=> ADP + D-Fructose 1,6-bisphosphate (R00756, EC 2.7.1.11). Catalysed by ATP-dependent phosphofructokinase / diphosphate-dependent phosphofructokinase: JQN73_09385.
Step 4: D-Fructose 1,6-bisphosphate <=> D-Glyceraldehyde 3-phosphate. D-Fructose 1,6-bisphosphate <=> Glycerone phosphate + D-Glyceraldehyde 3-phosphate (R01068, EC 4.1.2.13). Catalysed by fructose-bisphosphate aldolase, class I: JQN73_21565; fructose-bisphosphate aldolase, class II: JQN73_05775.

Further reactions:
- D-Ribose 5-phosphate <=> 5-Phospho-alpha-D-ribose 1-diphosphate. ATP + D-Ribose 5-phosphate <=> AMP + 5-Phospho-alpha-D-ribose 1-diphosphate (R01049, EC 2.7.6.1). Catalysed by ribose-phosphate pyrophosphokinase: JQN73_11050.
- 2-Dehydro-3-deoxy-D-gluconate => 2-Dehydro-3-deoxy-6-phospho-D-gluconate. ATP + 2-Dehydro-3-deoxy-D-gluconate <=> ADP + 2-Dehydro-3-deoxy-6-phospho-D-gluconate (R01541, EC 2.7.1.45). Catalysed by 2-dehydro-3-deoxygluconokinase: JQN73_08220.
- D-Fructose 6-phosphate <=> D-Fructose 1,6-bisphosphate. Diphosphate + D-Fructose 6-phosphate <=> Orthophosphate + D-Fructose 1,6-bisphosphate (R00764, EC 2.7.1.90). Catalysed by ATP-dependent phosphofructokinase / diphosphate-dependent phosphofructokinase: JQN73_09385.
- D-Fructose 1,6-bisphosphate => D-Fructose 6-phosphate. D-Fructose 1,6-bisphosphate + H2O <=> D-Fructose 6-phosphate + Orthophosphate (R00762, EC 3.1.3.11). Catalysed by fructose-1,6-bisphosphatase I: JQN73_04740.
- alpha-D-Glucose 6-phosphate <=> beta-D-Fructose 6-phosphate (R02740, EC 5.3.1.9). Catalysed by glucose-6-phosphate isomerase: pgi.
- D-Gluconic acid => 6-Phospho-D-gluconate. ATP + D-Gluconic acid <=> ADP + 6-Phospho-D-gluconate (R01737, EC 2.7.1.12). Catalysed by gluconokinase: gntK (JQN73_08675).
- D-Gluconic acid <=> 2-Keto-D-gluconic acid. D-Gluconic acid + NADP+ <=> 2-Keto-D-gluconic acid + NADPH + H+ (R01739, EC 1.1.1.215). Catalysed by glyoxylate/hydroxypyruvate/2-ketogluconate reductase: JQN73_08210, JQN73_17185.
- D-Gluconic acid => 2-Keto-D-gluconic acid. D-Gluconic acid + FAD <=> 2-Keto-D-gluconic acid + FADH2 (R01741, EC 1.1.99.3). Catalysed by gluconate 2-dehydrogenase alpha chain: JQN73_09545; gluconate 2-dehydrogenase gamma chain: JQN73_09540.
- D-Glycerate => 2-Phospho-D-glycerate. D-Glycerate + ATP <=> 2-Phospho-D-glycerate + ADP (R08572, EC 2.7.1.165). Catalysed by glycerate 2-kinase: JQN73_14080.
- D-Glucose => D-Glucono-1,5-lactone. D-Glucose + Quinone <=> D-Glucono-1,5-lactone + Hydroquinone (R00305, EC 1.1.5.9). Catalysed by glucose dehydrogenase: JQN73_08720.
- D-Ribose <=> D-Ribose 5-phosphate. ATP + D-Ribose <=> ADP + D-Ribose 5-phosphate (R01051, EC 2.7.1.15). Catalysed by ribokinase: rbsK (JQN73_07290).
- alpha-D-Ribose 1-phosphate <=> D-Ribose 5-phosphate (R01057, EC 5.4.2.2). Catalysed by phosphoglucomutase: JQN73_22310; phosphomannomutase / phosphoglucomutase: JQN73_12445.
- Deoxyribose <=> 2-Deoxy-D-ribose 5-phosphate. 2-Deoxy-D-ribose 5-phosphate + ADP <=> Deoxyribose + ATP (R02750, EC 2.7.1.15). Catalysed by ribokinase: rbsK.

The pathway described above: Pentose phosphate pathway - Glaciimonas sp. PAMC28666
KEGG pathway glc00030
Class: Metabolism > Carbohydrate metabolism

Modules complete in this genome:
- Pentose phosphate pathway (Pentose phosphate cycle) (M00004)
- PRPP biosynthesis, ribose-5P => PRPP (M00005)
- Pentose phosphate pathway, oxidative phase, glucose-6P => ribulose-5P (M00006)
- Pentose phosphate pathway, non-oxidative phase, fructose-6P => ribose-5P (M00007)
- Entner-Doudoroff pathway, glucose-6P => glyceraldehyde-3P + pyruvate (M00008)
- Galacturonate degradation, bacteria, galacturonate => pyruvate + glyceraldehyde-3P (M00631)
